# DNAH2
Organism: Homo sapiens

Predicted complexes listed under this subunit:
PID1, DNAH2 [hu.MAP3]
PID1, Q96T11, DNAH2 [hu.MAP3]